Pathway: RNA degradation - Chitinophaga sancti
KEGG pathway csac03018
Organism: Chitinophaga sancti (Prokaryotes > Bacteria > Bacteroidota > Chitinophaga)
Projected from a reference pathway through KEGG orthologs, so not all of it need apply to this organism.
Class: Genetic Information Processing > Folding, sorting and degradation

The correct processing, quality control and turnover of cellular RNA molecules are critical to many aspects in the expression of genetic information. In eukaryotes, two major pathways of mRNA decay exist and both pathways are initiated by poly(A) shortening of the mRNA. In the 5' to 3' pathway, this is followed by decapping which then permits the 5' to 3' exonucleolytic degradation of transcripts. In the 3' to 5' pathway, the exosome, a large multisubunit complex, plays a key role. The exosome exists in archaeal cells, too. In bacteria, endoribonuclease E, a key enzyme involved in RNA decay and processing, organizes a protein complex called degradosome. RNase E or R interacts with the phosphate-dependent exoribonuclease polynucleotide phosphorylase, DEAD-box helicases, and additional factors in the RNA-degrading complex.

Genes
* eno (SIO70_07150): phosphopyruvate hydratase [K01689; EC 4.2.1.11]
* SIO70_29005: polyribonucleotide nucleotidyltransferase [K00962; EC 2.7.7.8]
* SIO70_01040: DEAD/DEAH box helicase [K11927; EC 5.6.2.7]
* SIO70_13920: DEAD/DEAH box helicase [K11927; EC 5.6.2.7]
* SIO70_15520: DEAD/DEAH box helicase [K11927; EC 5.6.2.7]
* rnr (SIO70_21790): ribonuclease R [K12573; EC 3.1.13.1]
* SIO70_17685: DEAD/DEAH box helicase [K05592; EC 5.6.2.7]
* recQ (SIO70_05180): DNA helicase RecQ [K03654; EC 5.6.2.4]
* SIO70_07605: ATP-dependent DNA helicase RecQ [K03654; EC 5.6.2.4]
* rho (SIO70_06165): transcription termination factor Rho [K03628]
* rny (SIO70_32985): ribonuclease Y [K18682; EC 3.1.-.-]
* pfkA (SIO70_12550): 6-phosphofructokinase [K00850; EC 2.7.1.11]
* dnaK (SIO70_12405): molecular chaperone DnaK [K04043]
* groL (SIO70_27525): chaperonin GroEL [K04077; EC 5.6.1.7]
* ppk1 (SIO70_08310): polyphosphate kinase 1 [K00937; EC 2.7.4.1]
* ppk1 (SIO70_21725): polyphosphate kinase 1 [K00937; EC 2.7.4.1]
